Pyruvate oxidation in Jeotgalibacillus malaysiensis

Genome GCF_000818095.1 (Bacilli); 6 of 10 orthologous groups present.

- AcoB, Pyruvate/2-oxoglutarate/acetoin dehydrogenase complex, dehydrogenase (E1) component, beta subunit (COG0022; EC 1.2.4.1): JMA_RS04545 (WP_039807473.1, 326 aa), JMA_RS07555 (WP_039808614.1, 325 aa), JMA_RS10180 (WP_039809574.1, 327 aa)
- AceF, Pyruvate/2-oxoglutarate dehydrogenase complex, dihydrolipoamide acyltransferase (E2) component (COG0508; EC 2.3.1.12): JMA_RS04550 (WP_039807475.1, 452 aa), JMA_RS07560 (WP_039808615.1, 440 aa), JMA_RS09220 (WP_039809204.1, 422 aa), JMA_RS10175 (WP_039809571.1, 429 aa)
- PorA, Pyruvate:ferredoxin oxidoreductase or related 2-oxoacid:ferredoxin oxidoreductase, alpha subunit (COG0674; EC 1.2.7.1): JMA_RS08715 (WP_039809022.1, 581 aa)
- PorB, Pyruvate:ferredoxin oxidoreductase or related 2-oxoacid:ferredoxin oxidoreductase, beta subunit (COG1013; EC 1.2.7.1): JMA_RS08720 (WP_039809024.1, 288 aa)
- PorG, Pyruvate:ferredoxin oxidoreductase or related 2-oxoacid:ferredoxin oxidoreductase, gamma subunit (COG1014; EC 1.2.7.1): JMA_RS08715 (WP_039809022.1, 581 aa)
- AcoA, TPP-dependent pyruvate or acetoin dehydrogenase subunit alpha (COG1071; EC 1.2.4.1): JMA_RS04540 (WP_039807471.1, 327 aa), JMA_RS07550 (WP_039808613.1, 370 aa), JMA_RS10185 (WP_039809577.1, 332 aa)
Not found in this genome: PorD (COG1144), PflD (COG1882), AceE (COG2609), PDC1 (COG3961)
